Serotonin receptor 2 and ELK-SRF/GATA4 signaling (part 2 of 2)
Organism: Pan troglodytes. WikiPathways WP732.
This pathway was inferred from Homo sapiens pathway WP732.gpml (WP732_r137461) with a 95.0% conversion rate.
Classified as: serotonin signaling pathway; neuron

- MAPK1 needs MAP2K1 (Prot Modification MAP2K1 --+> MAPK1; PMID 9891015, 15805288)
- MAPK3 needs MAP2K1 (Prot Modification MAP2K1 --+> MAPK3; PMID 15657416, 9724043)
- RASGRF1 leads to RAS (NRAS, HRAS, KRAS) (Direct Regulation RASGRF1 --+> Ras; 8717044 (CellLineName: COS-7) These results demonstrate a G-protein-coupled mechanism for Ras activation, mediated by p140 Ras-GRF. 8700529 (CellLineName: CHO) Transient expression of CDC25Mm in CHO cells activates Ras. 14749369 Furthermore, we have recently demonstrated that the ability of RasGRF1 to activate Ras is regulated by the Rho family GTPase Cdc42, by a mechanism that entails the translocation of RasGRF1 to the cell particulate fraction ( 3 , 4 ). (Tissue: blood, CellType: b cell) Phosphorylation of RasGRP3 by PKC may be critical to modulate its association with Ras at the plasma membrane and the subsequent activation of the ERK MAPK cascade. 1447167 As a consequence, the CDC25Mm induces a rapid formation of the biologically active Ras.GTP complex. 8626650 Here we report that mutations within the switch 2 domain of Ras (residues 62-69) inhibit activation of Ras by the mammalian GEFs, Sos1, and GRF/CDC25Mm.; PMID 8717044, 8700529, 14749369, 1447167, 8626650)
- GNAQ needs HTR2C (dashed line; Regulation HTR2C --+> GNAQ; 12181434 (CellLineName: ht) The stimulation of Gq/11 and Gi3 induced by 5-HT and Ro600175 was blocked by SB242,084, a selective h 5-HT2C antagonist (Fig. 3 , A and B).; PMID 12181434)
- HTR2A leads to GNAQ (Direct Regulation HTR2A --+> GNAQ; 9439849 (Organ: hypothalamic, Tissue: cortex) These results suggest that fluoxetine gradually increases the G-protein coupling of 5-HT2A/2C receptors without altering the levels of Gq- or G11-proteins. 12721328 (Organ: hypothalamic, Tissue: cortex, CellType: neural) These fluoxetine-induced changes in 5-HT2A receptor signaling occur without changing the levels of Galphaq or RGS4 proteins.; PMID 9439849, 12721328)

Genes and proteins (20): ITPR1, NRAS, HRAS, RAF1, ELK1, MAPK1, HTR2C, MAPKAPK2, MAPK3, HTR2A, GATA4, MAP2K2, RASGRF1, MAP2K1, RASGRP1, HTR2B, KRAS, ELK4, GNAQ, SRF

Metabolites: Calcium (CAS 7440-70-2), Serotonin (CAS 50-67-9), 1,4,5-Insp3 (CAS 85166-31-0)

Diagram labels: Legend; Binding; Promoter binding; Synthesis; Direct regulation; Indirect regulation; Protein modification; Protein; Receptor; Metabolite; Functional protein class
Notes on components:
- ITPR1: inositol 1,4,5-triphosphate receptor 1
- RAF1: v-raf-leukemia viral oncogene 1
- ELK1: ELK1, member of ETS oncogene family
- MAPK1: mitogen activated protein kinase 1
- HTR2C: 5-hydroxytryptamine (serotonin) receptor 2C
- MAPKAPK2: MAP kinase-activated protein kinase 2
- MAPK3: mitogen activated protein kinase 3
- HTR2A: 5-hydroxytryptamine (serotonin) receptor 2A
- GATA4: GATA-binding protein 4/5/6
- PLC: phospholipase C group
- MAP2K2: mitogen activated protein kinase kinase 2
- RASGRF1: RAS protein-specific guanine nucleotide-releasing factor 1
- MAP2K1: mitogen activated protein kinase kinase 1
- RASGRP1: RAS guanyl releasing protein 1
- HTR2B: 5-hydroxytryptamine (serotonin) receptor 2B
- ELK4: ETS domain-containing protein Elk-4 (SRF accessory protein 1)
- GNAQ: guanine nucleotide binding protein, alpha q polypeptide
- SRF: serum response factor
References:
- Arozarena I et al. (2004) Activation of H-Ras in the endoplasmic reticulum by the RasGRF family guanine nucleotide exchange factors. Mol Cell Biol. PMID 14749369
- Ben-Levy R et al. (1995) Identification of novel phosphorylation sites required for activation of MAPKAP kinase-2. EMBO J. PMID 8846784
- Lum H et al. (2001) Oxidant stress and endothelial cell dysfunction. Am J Physiol Cell Physiol. PMID 11245588
- Tremblay JJ et al. (2002) Protein kinase A-dependent cooperation between GATA and CCAAT/enhancer-binding protein transcription factors regulates steroidogenic acute regulatory protein promoter activity. Endocrinology. PMID 12239105
- Budnik LT et al. (2003) Lysophosphatidic acid signals through mitogen-activated protein kinase-extracellular signal regulated kinase in ovarian theca cells expressing the LPA1/edg2-receptor: involvement of a nonclassical pathway? Mol Endocrinol. PMID 12730329
- LaVoie HA (2003) The role of GATA in mammalian reproduction. Exp Biol Med (Maywood). PMID 14681544
- Bayguinov O et al. (2001) Muscarinic stimulation increases basal Ca(2+) and inhibits spontaneous Ca(2+) transients in murine colonic myocytes. Am J Physiol Cell Physiol. PMID 11171588
- Ebinu JO et al. (2000) RasGRP links T-cell receptor signaling to Ras. Blood. PMID 10807788
- Alessi DR et al. (1995) PD 098059 is a specific inhibitor of the activation of mitogen-activated protein kinase kinase in vitro and in vivo. J Biol Chem. PMID 7499206
- Gosmanov AR et al. (2002) Duality of G protein-coupled mechanisms for beta-adrenergic activation of NKCC activity in skeletal muscle. Am J Physiol Cell Physiol. PMID 12225966
- Heidenreich O et al. (1999) MAPKAP kinase 2 phosphorylates serum response factor in vitro and in vivo. J Biol Chem. PMID 10318869
- Haverstick DM et al. (2000) Inhibition of human prostate cancer proliferation in vitro and in a mouse model by a compound synthesized to block Ca2+ entry. Cancer Res. PMID 10706116
- Damjanoska KJ et al. (2003) Chronic fluoxetine differentially affects 5-hydroxytryptamine (2A) receptor signaling in frontal cortex, oxytocin- and corticotropin-releasing factor-containing neurons in rat paraventricular nucleus. J Pharmacol Exp Ther. PMID 12721328
- Kerkelأƒآƒأ‚آ¯أƒآ‚أ‚آ؟أƒآ‚أ‚آ½ R et al. (2002) Distinct roles of mitogen-activated protein kinase pathways in GATA-4 transcription factor-mediated regulation of B-type natriuretic peptide gene. J Biol Chem. PMID 11827958
- Morgan MA et al. (2001) Cell-cycle-dependent activation of mitogen-activated protein kinase kinase (MEK-1/2) in myeloid leukemia cell lines and induction of growth inhibition and apoptosis by inhibitors of RAS signaling. Blood. PMID 11238126
- Nonner D et al. (2000) Brief exposure to neurotrophins produces a calcium-dependent increase in choline acetyltransferase activity in cultured rat septal neurons. J Neurochem. PMID 10693929
- Shi CS et al. (1999) TNF-mediated activation of the stress-activated protein kinase pathway: TNF receptor-associated factor 2 recruits and activates germinal center kinase related. J Immunol. PMID 10477597
- Paine E et al. (2000) Arachidonic acid activates mitogen-activated protein (MAP) kinase-activated protein kinase 2 and mediates adhesion of a human breast carcinoma cell line to collagen type IV through a p38 MAP kinase-dependent pathway. J Biol Chem. PMID 10753939
- Guilbault B et al. (2004) RasGRP1 sensitizes an immature B cell line to antigen receptor-induced apoptosis. J Biol Chem. PMID 14970203
- Mattingly RR et al. (1996) Phosphorylation-dependent activation of the Ras-GRF/CDC25Mm exchange factor by muscarinic receptors and G-protein beta gamma subunits. Nature. PMID 8717044
- Hأƒآƒأ‚آ¯أƒآ‚أ‚آ؟أƒآ‚أ‚آ½ser M et al. (2001) MEK kinase activity is not necessary for Raf-1 function. EMBO J. PMID 11296227
- Quilliam LA et al. (1996) Involvement of the switch 2 domain of Ras in its interaction with guanine nucleotide exchange factors. J Biol Chem. PMID 8626650
- Purcell NH et al. (2004) Extracellular signal-regulated kinase 2 interacts with and is negatively regulated by the LIM-only protein FHL2 in cardiomyocytes. Mol Cell Biol. PMID 14729955
- Ryder JW et al. (2000) Effect of contraction on mitogen-activated protein kinase signal transduction in skeletal muscle. Involvement Of the mitogen- and stress-activated protein kinase 1. J Biol Chem. PMID 10625698
- Yung Y et al. (2001) Altered regulation of ERK1b by MEK1 and PTP-SL and modified Elk1 phosphorylation by ERK1b are caused by abrogation of the regulatory C-terminal sequence of ERKs. J Biol Chem. PMID 11463794
- Lurtz MM et al. (2003) Calmodulin and protein kinase C regulate gap junctional coupling in lens epithelial cells. Am J Physiol Cell Physiol. PMID 12917107
- Tao J et al. (1996) Stimulation of stress-activated protein kinase and p38 HOG1 kinase in murine keratinocytes following photodynamic therapy with benzoporphyrin derivative. J Biol Chem. PMID 8900202
- Cussac D et al. (2002) Differential activation of Gq/11 and Gi(3) proteins at 5-hydroxytryptamine(2C) receptors revealed by antibody capture assays: influence of receptor reserve and relationship to agonist-directed trafficking. Mol Pharmacol. PMID 12181434
- Deszo EL et al. (2001) CD45 negatively regulates monocytic cell differentiation by inhibiting phorbol 12-myristate 13-acetate-dependent activation and tyrosine phosphorylation of protein kinase Cdelta. J Biol Chem. PMID 11124968
- Engel K et al. (1995) Constitutive activation of mitogen-activated protein kinase-activated protein kinase 2 by mutation of phosphorylation sites and an A-helix motif. J Biol Chem. PMID 7592979
- Coxon PY et al. (2003) MAPK-activated protein kinase-2 participates in p38 MAPK-dependent and ERK-dependent functions in human neutrophils. Cell Signal. PMID 14499342
- Nitsch RM et al. (1996) Serotonin 5-HT2a and 5-HT2c receptors stimulate amyloid precursor protein ectodomain secretion. J Biol Chem. PMID 8626761
- Sananbenesi F et al. (2002) Phosphorylation of hippocampal Erk-1/2, Elk-1, and p90-Rsk-1 during contextual fear conditioning: interactions between Erk-1/2 and Elk-1. Mol Cell Neurosci. PMID 12498787
- Zhong XP et al. (2002) Regulation of T cell receptor-induced activation of the Ras-ERK pathway by diacylglycerol kinase zeta. J Biol Chem. PMID 12070163
- Tao FC et al. (2000) Inositol (1,4,5)trisphosphate metabolism and enhanced calcium mobilization in airway smooth muscle of hyperresponsive rats. Am J Respir Cell Mol Biol. PMID 11017917
- Cox DA et al. (1996) Neomycin selectively inhibits 5-hydroxytryptamine-induced contraction in the guinea pig trachea. J Pharmacol Exp Ther. PMID 8627578
- Raeder EM et al. (1999) Sphingosine blocks human polymorphonuclear leukocyte phagocytosis through inhibition of mitogen-activated protein kinase activation. Blood. PMID 9885231
- Venkatasubbarao K et al. (2005) Farnesyl transferase inhibitor (R115777)-induced inhibition of STAT3(Tyr705) phosphorylation in human pancreatic cancer cell lines require extracellular signal-regulated kinases. Cancer Res. PMID 15805288
- Caloca MJ et al. (2003) Exchange factors of the RasGRP family mediate Ras activation in the Golgi. J Biol Chem. PMID 12782630
- Bأƒآƒأ‚آ¯أƒآ‚أ‚آ؟أƒآ‚أ‚آ½camel C et al. (2004) The serotonin 5-HT2A and 5-HT2C receptors interact with specific sets of PDZ proteins. J Biol Chem. PMID 14988405
- Zippel R et al. (1996) The brain specific Ras exchange factor CDC25 Mm: modulation of its activity through Gi-protein-mediated signals. Oncogene. PMID 8700529
- Janknecht R et al. (1997) Convergence of MAP kinase pathways on the ternary complex factor Sap-1a. EMBO J. PMID 9130707
- Jacquet E et al. (1992) A mouse CDC25-like product enhances the formation of the active GTP complex of human ras p21 and Saccharomyces cerevisiae RAS2 proteins. J Biol Chem. PMID 1447167
- Li Q et al. (1997) Fluoxetine gradually increases [125I]DOI-labelled 5-HT2A/2C receptors in the hypothalamus without changing the levels of Gq- and G11-proteins. Brain Res. PMID 9439849
- Bأƒآƒأ‚آ¯أƒآ‚أ‚آ؟أƒآ‚أ‚آ½langer LF et al. (2003) Mek2 is dispensable for mouse growth and development. Mol Cell Biol. PMID 12832465
- Schoenbaum G et al. (1999) Neural encoding in orbitofrontal cortex and basolateral amygdala during olfactory discrimination learning. J Neurosci. PMID 10024371
- Yang M et al. (2002) Multiple Trp isoforms implicated in capacitative calcium entry are expressed in human pregnant myometrium and myometrial cells. Biol Reprod. PMID 12193412
- Mikoshiba K (2002) [IP3 receptor, a Ca2+ oscilator--role of IP3 receptor in development and neural plasticity] Nippon Yakurigaku Zasshi. PMID 12491767
- Mott HR et al. (1996) The solution structure of the Raf-1 cysteine-rich domain: a novel ras and phospholipid binding site. Proc Natl Acad Sci U S A. PMID 8710867
- Pikkarainen S et al. (2003) Endothelin-1-specific activation of B-type natriuretic peptide gene via p38 mitogen-activated protein kinase and nuclear ETS factors. J Biol Chem. PMID 12446726
- Imada-Shirakata Y et al. (1997) Serotonin activates electrolyte transport via 5-HT2A receptor in rat colonic crypt cells. Biochem Biophys Res Commun. PMID 9016798
- Mo Y et al. (2001) Crystal structure of a ternary SAP-1/SRF/c-fos SRE DNA complex. J Mol Biol. PMID 11846562
- Li QJ et al. (2000) Novel nuclear target for thrombin: activation of the Elk1 transcription factor leads to chemokine gene expression. Blood. PMID 11090049
- Felix JA et al. (1998) Mechanical stimulation initiates intercellular Ca2+ signaling in intact tracheal epithelium maintained under normal gravity and simulated microgravity. Am J Respir Cell Mol Biol. PMID 9569230
- Puente LG et al. (2000) Evidence for protein kinase C-dependent and -independent activation of mitogen-activated protein kinase in T cells: potential role of additional diacylglycerol binding proteins. J Immunol. PMID 11120810
- Bakovic M et al. (2003) Oncogenic Ha-Ras transformation modulates the transcription of the CTP:phosphocholine cytidylyltransferase alpha gene via p42/44MAPK and transcription factor Sp3. J Biol Chem. PMID 12584202
- Mochizuki N et al. (2000) Crk activation of JNK via C3G and R-Ras. J Biol Chem. PMID 10777559
- Chen JJ et al. (2001) Maintenance of serotonin in the intestinal mucosa and ganglia of mice that lack the high-affinity serotonin transporter: Abnormal intestinal motility and the expression of cation transporters. J Neurosci. PMID 11487658
- Boyarsky BK et al. (1999) Sexual functioning in depressed outpatients taking mirtazapine. Depress Anxiety. PMID 10431683
- Guha M et al. (2001) Lipopolysaccharide activation of the MEK-ERK1/2 pathway in human monocytic cells mediates tissue factor and tumor necrosis factor alpha expression by inducing Elk-1 phosphorylation and Egr-1 expression. Blood. PMID 11520792
- Waas WF et al. (2002) Transient protein-protein interactions and a random-ordered kinetic mechanism for the phosphorylation of a transcription factor by extracellular-regulated protein kinase 2. J Biol Chem. PMID 11812784
- Barry OP et al. (2001) Constitutive ERK1/2 activation in esophagogastric rib bone marrow micrometastatic cells is MEK-independent. J Biol Chem. PMID 11297525
- Zhou B et al. (2002) The activity of the extracellular signal-regulated kinase 2 is regulated by differential phosphorylation in the activation loop. J Biol Chem. PMID 11839761
- Monno S et al. (2000) Insulin-like growth factor I activates c-Jun N-terminal kinase in MCF-7 breast cancer cells. Endocrinology. PMID 10650934
- Garcأƒآƒأ‚آ¯أƒآ‚أ‚آ؟أƒآ‚أ‚آ½a KD et al. (2004) Immunolocalization of type 2 inositol 1,4,5-trisphosphate receptors in cardiac myocytes from newborn mice. Am J Physiol Cell Physiol. PMID 15201137
- Yan C et al. (2003) Functional interplay between angiotensin II and nitric oxide: cyclic GMP as a key mediator. Arterioscler Thromb Vasc Biol. PMID 12524221
- Ravanti L et al. (1999) Induction of collagenase-3 (MMP-13) expression in human skin fibroblasts by three-dimensional collagen is mediated by p38 mitogen-activated protein kinase. J Biol Chem. PMID 9891015
- Chrestensen CA et al. (2004) MAPKAP kinase 2 phosphorylates tristetraprolin on in vivo sites including Ser178, a site required for 14-3-3 binding. J Biol Chem. PMID 14688255
- Sanna B et al. (2005) Direct and indirect interactions between calcineurin-NFAT and MEK1-extracellular signal-regulated kinase 1/2 signaling pathways regulate cardiac gene expression and cellular growth. Mol Cell Biol. PMID 15657416
- Toki S et al. (2001) Guanine nucleotide exchange factors CalDAG-GEFI and CalDAG-GEFII are colocalized in striatal projection neurons. J Comp Neurol. PMID 11503142
- Cameron AM et al. (1995) Immunophilin FK506 binding protein associated with inositol 1,4,5-trisphosphate receptor modulates calcium flux. Proc Natl Acad Sci U S A. PMID 7533300
- Rambaratsingh RA et al. (2003) RasGRP1 represents a novel non-protein kinase C phorbol ester signaling pathway in mouse epidermal keratinocytes. J Biol Chem. PMID 14532295
- Suttles J et al. (1999) CD40 signaling of monocyte inflammatory cytokine synthesis through an ERK1/2-dependent pathway. A target of interleukin (il)-4 and il-10 anti-inflammatory action. J Biol Chem. PMID 10026206
- Bandyopadhyay G et al. (2001) Glucose activates protein kinase C-zeta /lambda through proline-rich tyrosine kinase-2, extracellular signal-regulated kinase, and phospholipase D: a novel mechanism for activating glucose transporter translocation. J Biol Chem. PMID 11463795
- Dougalis A et al. (2004) The sleep inducing brain lipid cis-oleamide (cOA) does not modulate serotonergic transmission in the CA1 pyramidal neurons of the hippocampus in vitro. Neuropharmacology. PMID 14654098
- Brunet A et al. (1999) Nuclear translocation of p42/p44 mitogen-activated protein kinase is required for growth factor-induced gene expression and cell cycle entry. EMBO J. PMID 9927426
- Krump E et al. (1997) Chemotactic peptide N-formyl-met-leu-phe activation of p38 mitogen-activated protein kinase (MAPK) and MAPK-activated protein kinase-2 in human neutrophils. J Biol Chem. PMID 8995385
- Hetman M et al. (2002) ERK1/2 antagonizes glycogen synthase kinase-3beta-induced apoptosis in cortical neurons. J Biol Chem. PMID 12393899
- Chen DB et al. (1998) Prostaglandin F2alpha stimulates the Raf/MEK1/mitogen-activated protein kinase signaling cascade in bovine luteal cells. Endocrinology. PMID 9724043
- Wall NR et al. (2001) Mitogen-activated protein kinase is required for bryostatin 1-induced differentiation of the human acute lymphoblastic leukemia cell line Reh. Cell Growth Differ. PMID 11751459
- Morimoto T et al. (2000) Phosphorylation of GATA-4 is involved in alpha 1-adrenergic agonist-responsive transcription of the endothelin-1 gene in cardiac myocytes. J Biol Chem. PMID 10788492
- Yuryev A et al. (1998) The RAF family: an expanding network of post-translational controls and protein-protein interactions. Cell Res. PMID 9669024
- Suzaki Y et al. (2002) Hydrogen peroxide stimulates c-Src-mediated big mitogen-activated protein kinase 1 (BMK1) and the MEF2C signaling pathway in PC12 cells: potential role in cell survival following oxidative insults. J Biol Chem. PMID 11782488
- Piera MJ et al. (1995) Lack of efficacy of 5-HT2A receptor antagonists to reduce brain damage after 3 minutes of transient global cerebral ischaemia in gerbils. Fundam Clin Pharmacol. PMID 8808177
- Bai Y et al. (2004) Crucial role of phospholipase Cepsilon in chemical carcinogen-induced skin tumor development. Cancer Res. PMID 15604236
- Enarsson M et al. (2002) Extracellular signal-regulated protein kinase signaling is uncoupled from initial differentiation of central nervous system stem cells to neurons. Mol Cancer Res. PMID 12496361
- Uchida K et al. (2003) Critical regions for activation gating of the inositol 1,4,5-trisphosphate receptor. J Biol Chem. PMID 12621039
- Goppelt-Struebe M et al. (1997) Mechanisms of serotonin-induced Ca2+ responses in mesangial cells. Naunyn Schmiedebergs Arch Pharmacol. PMID 9272731
- Du JY et al. (2006) Cellular mechanisms of carbachol-stimulated Cl- secretion in rat epididymal epithelium. Biol Reprod. PMID 16760378
- Cobb MH et al. (1995) How MAP kinases are regulated. J Biol Chem. PMID 7797459
- Vasilevskaya IA et al. (1999) Effects of geldanamycin on signaling through activator-protein 1 in hypoxic HT29 human colon adenocarcinoma cells. Cancer Res. PMID 10463587
- Nebigil CG et al. (2003) Overexpression of the serotonin 5-HT2B receptor in heart leads to abnormal mitochondrial function and cardiac hypertrophy. Circulation. PMID 12810613
- New L et al. (2003) Regulation of PRAK subcellular location by p38 MAP kinases. Mol Biol Cell. PMID 12808055
- Butts DA et al. (2001) The information content of spontaneous retinal waves. J Neurosci. PMID 11157082
- Yang E et al. (2003) Independent and cooperative activation of chromosomal c-fos promoter by STAT3. J Biol Chem. PMID 12600988
- Yanazume T et al. (2003) Cardiac p300 is involved in myocyte growth with decompensated heart failure. Mol Cell Biol. PMID 12724418
- Paolucci L et al. (1999) Protein kinase D in small cell lung cancer cells: rapid activation through protein kinase C. Cancer Res. PMID 9973202
- Buchsbaum R et al. (1996) The N-terminal pleckstrin, coiled-coil, and IQ domains of the exchange factor Ras-GRF act cooperatively to facilitate activation by calcium. Mol Cell Biol. PMID 8756648
- Yu YL et al. (2005) MAPK-mediated phosphorylation of GATA-1 promotes Bcl-XL expression and cell survival. J Biol Chem. PMID 15967790
- Clarke LL et al. (1999) Desensitization of P2Y2 receptor-activated transepithelial anion secretion. Am J Physiol. PMID 10199807
- Sharp AH et al. (1999) Differential cellular expression of isoforms of inositol 1,4,5-triphosphate receptors in neurons and glia in brain. J Comp Neurol. PMID 10096607
- Soroka V et al. (2002) Induction of neuronal differentiation by a peptide corresponding to the homophilic binding site of the second Ig module of the neural cell adhesion molecule. J Biol Chem. PMID 11983682
- Nebigil CG et al. (2003) Serotonin is a novel survival factor of cardiomyocytes: mitochondria as a target of 5-HT2B receptor signaling. FASEB J. PMID 12738797
- Tanimura S et al. (2002) Prolonged nuclear retention of activated extracellular signal-regulated kinase 1/2 is required for hepatocyte growth factor-induced cell motility. J Biol Chem. PMID 12032150
- Chung KC et al. (2001) Intracellular calcium mobilization induces immediate early gene pip92 via Src and mitogen-activated protein kinase in immortalized hippocampal cells. J Biol Chem. PMID 11053438
- Hassler M et al. (2001) The B-box dominates SAP-1-SRF interactions in the structure of the ternary complex. EMBO J. PMID 11406578